Pathway: Aminoacyl-tRNA biosynthesis - Proteiniphilum saccharofermentans
KEGG pathway psac00970
Organism: Proteiniphilum saccharofermentans (Prokaryotes > Bacteria > Bacteroidota > Proteiniphilum)
Genes are placed on KEGG's reference pathway by orthology. The organism may not use every step.
Class: Genetic Information Processing > Translation

Reactions
L-Tyrosine => L-Tyrosyl-tRNA(Tyr). ATP + L-Tyrosine + tRNA(Tyr) <=> AMP + Diphosphate + L-Tyrosyl-tRNA(Tyr) (R02918, EC 6.1.1.1). Catalysed by tyrosyl-tRNA synthetase: tyrS (PSM36_1678).
L-Alanine => L-Alanyl-tRNA. ATP + L-Alanine + tRNA(Ala) <=> AMP + Diphosphate + L-Alanyl-tRNA (R03038, EC 6.1.1.7). Catalysed by alanyl-tRNA synthetase: alaS (PSM36_0068).
L-Arginine => L-Arginyl-tRNA(Arg). ATP + L-Arginine + tRNA(Arg) <=> AMP + Diphosphate + L-Arginyl-tRNA(Arg) (R03646, EC 6.1.1.19). Catalysed by arginyl-tRNA synthetase: argS (PSM36_0150).
L-Asparagine => L-Asparaginyl-tRNA(Asn). ATP + L-Asparagine + tRNA(Asn) <=> AMP + Diphosphate + L-Asparaginyl-tRNA(Asn) (R03648, EC 6.1.1.22). Catalysed by asparaginyl-tRNA synthetase: asnS (PSM36_1804).
L-Cysteine => L-Cysteinyl-tRNA(Cys). ATP + L-Cysteine + tRNA(Cys) <=> AMP + Diphosphate + L-Cysteinyl-tRNA(Cys) (R03650, EC 6.1.1.16). Catalysed by cysteinyl-tRNA synthetase: cysS (PSM36_0232).
L-Glutamine => Glutaminyl-tRNA. ATP + L-Glutamine + tRNA(Gln) <=> AMP + Diphosphate + Glutaminyl-tRNA (R03652, EC 6.1.1.18). Catalysed by glutaminyl-tRNA synthetase: glnS (PSM36_1947).
Glycine => Glycyl-tRNA(Gly). ATP + Glycine + tRNA(Gly) <=> AMP + Diphosphate + Glycyl-tRNA(Gly) (R03654, EC 6.1.1.14). Catalysed by glycyl-tRNA synthetase: PSM36_1967.
L-Histidine => L-Histidyl-tRNA(His). ATP + L-Histidine + tRNA(His) <=> AMP + Diphosphate + L-Histidyl-tRNA(His) (R03655, EC 6.1.1.21). Catalysed by histidyl-tRNA synthetase: hisS (PSM36_0758).
L-Isoleucine => L-Isoleucyl-tRNA(Ile). ATP + L-Isoleucine + tRNA(Ile) <=> AMP + Diphosphate + L-Isoleucyl-tRNA(Ile) (R03656, EC 6.1.1.5). Catalysed by isoleucyl-tRNA synthetase: ileS (PSM36_0435).
L-Leucine => L-Leucyl-tRNA. ATP + L-Leucine + tRNA(Leu) <=> AMP + Diphosphate + L-Leucyl-tRNA (R03657, EC 6.1.1.4). Catalysed by leucyl-tRNA synthetase: leuS (PSM36_3298).
L-Lysine => L-Lysyl-tRNA. ATP + L-Lysine + tRNA(Lys) <=> AMP + Diphosphate + L-Lysyl-tRNA (R03658, EC 6.1.1.6). Catalysed by lysyl-tRNA synthetase, class II: lysS (PSM36_3032).
L-Methionine => L-Methionyl-tRNA. ATP + L-Methionine + tRNA(Met) <=> AMP + Diphosphate + L-Methionyl-tRNA (R03659, EC 6.1.1.10). Catalysed by methionyl-tRNA synthetase: metG (PSM36_0655).
L-Methionyl-tRNA + 10-Formyltetrahydrofolate <=> Tetrahydrofolate + N-Formylmethionyl-tRNA (R03940, EC 2.1.2.9). Catalysed by methionyl-tRNA formyltransferase: fmt (PSM36_0615).
L-Phenylalanine => L-Phenylalanyl-tRNA(Phe). ATP + L-Phenylalanine + tRNA(Phe) <=> AMP + Diphosphate + L-Phenylalanyl-tRNA(Phe) (R03660, EC 6.1.1.20). Catalysed by phenylalanyl-tRNA synthetase alpha chain: pheS (PSM36_1856); phenylalanyl-tRNA synthetase beta chain: pheT (PSM36_0537).
L-Proline => L-Prolyl-tRNA(Pro). ATP + L-Proline + tRNA(Pro) <=> AMP + Diphosphate + L-Prolyl-tRNA(Pro) (R03661, EC 6.1.1.15). Catalysed by prolyl-tRNA synthetase: proS (PSM36_2088).
L-Serine => L-Seryl-tRNA(Ser). ATP + L-Serine + tRNA(Ser) <=> AMP + Diphosphate + L-Seryl-tRNA(Ser) (R03662, EC 6.1.1.11). Catalysed by seryl-tRNA synthetase: serS (PSM36_1854).
L-Threonine => L-Threonyl-tRNA(Thr). ATP + L-Threonine + tRNA(Thr) <=> AMP + Diphosphate + L-Threonyl-tRNA(Thr) (R03663, EC 6.1.1.3). Catalysed by threonyl-tRNA synthetase: thrS (PSM36_0184).
L-Tryptophan => L-Tryptophanyl-tRNA(Trp). ATP + L-Tryptophan + tRNA(Trp) <=> AMP + Diphosphate + L-Tryptophanyl-tRNA(Trp) (R03664, EC 6.1.1.2). Catalysed by tryptophanyl-tRNA synthetase: trpS (PSM36_3245).
L-Valine => L-Valyl-tRNA(Val). ATP + L-Valine + tRNA(Val) <=> AMP + Diphosphate + L-Valyl-tRNA(Val) (R03665, EC 6.1.1.9). Catalysed by valyl-tRNA synthetase: valS (PSM36_0062).
L-Aspartate => L-Aspartyl-tRNA(Asp). tRNA(Asp) + L-Aspartate + ATP <=> L-Aspartyl-tRNA(Asp) + Diphosphate + AMP (R05577, EC 6.1.1.12). Catalysed by aspartyl-tRNA synthetase: aspS (PSM36_2490).
L-Glutamate => L-Glutamyl-tRNA(Glu). tRNA(Glu) + L-Glutamate + ATP <=> L-Glutamyl-tRNA(Glu) + Diphosphate + AMP (R05578, EC 6.1.1.17). Catalysed by glutamyl-tRNA synthetase: gltX (PSM36_2541).
L-Serine => L-Seryl-tRNA(Sec). ATP + L-Serine + tRNA(Sec) <=> AMP + Diphosphate + L-Seryl-tRNA(Sec) (R08218, EC 6.1.1.11). Catalysed by seryl-tRNA synthetase: serS.

Other genes on the map
PSM36_0768: tRNA Asp [K14221]
PSM36_0390: tRNA Cys [K14222]
PSM36_1277: tRNA-Gln [K14223]
PSM36_2389: tRNA Glu [K14224]
PSM36_1168: tRNA His [K14226]
PSM36_2821: tRNA Phe [K14231]
PSM36_2931: tRNA Trp [K14235]
